L-proline degradation into L-glutamate in Tolypocladium ophioglossoides CBS 100239

Class: Amino-acid degradation. Proteins placed by automatic annotation (unreviewed entries).

Sub-pathway: L-glutamate from L-proline
Step 2 of 2: L-glutamate gamma-semialdehyde dehydrogenase (EC 1.2.1.88). Genes: TOPH_05168 (A0A0L0N8C5)
  L-glutamate 5-semialdehyde + NAD(+) + H2O = L-glutamate + NADH + 2 H(+) [RHEA:30235]
